A KEGG organism pathway
Organism: 'Nostoc azollae' 0708 (Prokaryotes > Bacteria > Cyanobacteriota > Trichormus)
The steps and any description are KEGG's general ones. This genome's genes are matched to them by orthology.
Only part of this genome's gene assignments is listed here.

Reactions
  L-Aspartate => 4-Phospho-L-aspartate. ATP + L-Aspartate <=> ADP + 4-Phospho-L-aspartate (R00480, EC 2.7.2.4). Catalysed by aspartate kinase: Aazo_2221.
  Sulfate => Adenylyl sulfate. ATP + Sulfate <=> Diphosphate + Adenylyl sulfate (R00529, EC 2.7.7.4). Catalysed by sulfate adenylyltransferase: Aazo_1579.
  Pyruvate + L-Aspartate 4-semialdehyde => (2S,4S)-4-Hydroxy-2,3,4,5-tetrahydrodipicolinate. L-Aspartate 4-semialdehyde + Pyruvate <=> (2S,4S)-4-Hydroxy-2,3,4,5-tetrahydrodipicolinate + H2O (R10147, EC 4.3.3.7). Catalysed by 4-hydroxy-tetrahydrodipicolinate synthase: Aazo_2918.
  (2S,4S)-4-Hydroxy-2,3,4,5-tetrahydrodipicolinate => 2,3,4,5-Tetrahydrodipicolinate. 2,3,4,5-Tetrahydrodipicolinate + NAD+ + H2O <=> (2S,4S)-4-Hydroxy-2,3,4,5-tetrahydrodipicolinate + NADH + H+ (R04198, EC 1.17.1.8). Catalysed by 4-hydroxy-tetrahydrodipicolinate reductase: Aazo_1909.
  (2S,4S)-4-Hydroxy-2,3,4,5-tetrahydrodipicolinate => 2,3,4,5-Tetrahydrodipicolinate. 2,3,4,5-Tetrahydrodipicolinate + NADP+ + H2O <=> (2S,4S)-4-Hydroxy-2,3,4,5-tetrahydrodipicolinate + NADPH + H+ (R04199, EC 1.17.1.8). Catalysed by 4-hydroxy-tetrahydrodipicolinate reductase: Aazo_1909.

Other genes on the map
  Aazo_2919: aspartate-semialdehyde dehydrogenase [K00133; EC 1.2.1.11]

The pathway described above: Monobactam biosynthesis - 'Nostoc azollae' 0708
KEGG pathway naz00261
Class: Metabolism > Biosynthesis of other secondary metabolites

Monobactams are beta-lactam antibiotics containing a monocyclic beta-lactam nucleus, which is structurally different from penicillin and cephalosporin core structures with another fused ring. This diagram shows biosynthesis of nocardicin A, a naturally occurring monobactam, via the pentapeptide formed by condensation of L-4-hydroxyphenylglycine (L-pHPG), L-arginine and L-serine. Other naturally occurring monobactams are also shown but the biosynthetic pathway is not yet fully characterized. Sulfazecin and other 3-aminomonobactamic acid derivatives are derived from serine or threonine, and tabtoxinine-beta-lactam is a phytotoxin. Aztreonam, a synthetic monobactam originally isolated as SQ 26,180 from Chromobacterium violaceum, is the first clinically used monobactam.
